Isopentenyl diphosphate biosynthesis via DXP pathway in Photobacterium indicum

Class: Isoprenoid biosynthesis. Proteins placed by automatic annotation (unreviewed entries).

Sub-pathway: isopentenyl diphosphate from 1-deoxy-D-xylulose 5-phosphate
Step 1 of 6: 1-deoxy-D-xylulose-5-phosphate reductoisomerase (EC 1.1.1.267). Genes: dxr (C9J47_25430, A0A2T3L1L0)
  2-C-methyl-D-erythritol 4-phosphate + NADP(+) = 1-deoxy-D-xylulose 5-phosphate + NADPH + H(+) [RHEA:13717]
Step 2 of 6: 2-C-methyl-D-erythritol 4-phosphate cytidylyltransferase (EC 2.7.7.60). Genes: ispD (C9J47_25780, A0A2T3L1B0)
  2-C-methyl-D-erythritol 4-phosphate + CTP + H(+) = 4-CDP-2-C-methyl-D-erythritol + diphosphate [RHEA:13429]
Step 3 of 6: 4-(cytidine 5'-diphospho)-2-C-methyl-D-erythritol kinase (EC 2.7.1.148). Genes: ispE (C9J47_14195, A0A2T3L8B3)
  4-CDP-2-C-methyl-D-erythritol + ATP = 4-CDP-2-C-methyl-D-erythritol 2-phosphate + ADP + H(+) [RHEA:18437]
Step 4 of 6: 2-C-methyl-D-erythritol 2,4-cyclodiphosphate synthase (EC 4.6.1.12). Genes: ispF (C9J47_25775, A0A2T3L1B3)
  4-CDP-2-C-methyl-D-erythritol 2-phosphate = 2-C-methyl-D-erythritol 2,4-cyclic diphosphate + CMP [RHEA:23864]
Step 5 of 6: (E)-4-hydroxy-3-methylbut-2-enyl-diphosphate synthase (flavodoxin) (EC 1.17.7.3). Genes: ispG (C9J47_10140, A0A2T3LC39)
  (2E)-4-hydroxy-3-methylbut-2-enyl diphosphate + oxidized [flavodoxin] + H2O + 2 H(+) = 2-C-methyl-D-erythritol 2,4-cyclic diphosphate + reduced [flavodoxin] [RHEA:43604]
Step 6 of 6: 4-hydroxy-3-methylbut-2-enyl diphosphate reductase (EC 1.17.7.4). Genes: ispH (C9J47_19105, A0A2T3L520)
  dimethylallyl diphosphate + 2 oxidized [2Fe-2S]-[ferredoxin] + H2O = (2E)-4-hydroxy-3-methylbut-2-enyl diphosphate + 2 reduced [2Fe-2S]-[ferredoxin] + 2 H(+) [RHEA:24825]
  isopentenyl diphosphate + 2 oxidized [2Fe-2S]-[ferredoxin] + H2O = (2E)-4-hydroxy-3-methylbut-2-enyl diphosphate + 2 reduced [2Fe-2S]-[ferredoxin] + 2 H(+) [RHEA:24488]
